Organism: Homo sapiens

Components:
1. SRFBP1 (Serum response factor-binding protein 1, UniProt Q8NEF9)
2. RPF1 (Ribosome production factor 1, UniProt Q9H9Y2)

hu.MAP: huMAP3_02573.1
Evidence: machine learning method evidence used in automatic assertion (ECO:0008004)

Complex: Predicted complex RPF1-SRFBP1
Complex Portal accession: CPX-16797